# Non-homologous end-joining - Microbacterium azadirachtae
KEGG pathway maza03450
Organism: Microbacterium azadirachtae (Prokaryotes > Bacteria > Actinomycetota > Microbacterium)
Genes are placed on KEGG's reference pathway by orthology. The organism may not use every step.
Class: Genetic Information Processing > Replication and repair

Nonhomologous end joining (NHEJ) eliminates DNA double-strand breaks (DSBs) by direct ligation. NHEJ involves binding of the KU heterodimer to double-stranded DNA ends, recruitment of DNA-PKcs (MRX complex in yeast), processing of ends, and recruitment of the DNA ligase IV (LIG4)-XRCC4 complex, which brings about ligation. A recent study shows that bacteria accomplish NHEJ using just two proteins (Ku and DNA ligase), whereas eukaryotes require many factors. NHEJ repairs DSBs at all stages of the cell cycle, bringing about the ligation of two DNA DSBs without the need for sequence homology, and so is error-prone.

## Genes
NFX31_05965: Ku protein [K10979]
NFX31_03955: DNA polymerase domain-containing protein [K01971; EC 6.5.1.1]
